Organism: Tripterygium wilfordii
Source: MapMan bin assignment (PLAZA 5.0)

Genes assigned to this bin (2):
- TWI74G0412
- TWI77G0878

MapMan bin: Vesicle trafficking > post-Golgi trafficking > vesicle tethering > TRAPP-III-complex-specific components > component TRAPPC8/TRS85
Identifier: 22.3.4.7.1
Parent bin: Vesicle trafficking > post-Golgi trafficking > vesicle tethering > TRAPP-III-complex-specific components
